Sec pathway in Phascolarctobacterium faecium JCM 30894

Genome GCF_003945365.1 (Negativicutes); 6 of 9 orthologous groups present.

- SecA, Preprotein translocase subunit SecA (COG0653): PFJ30894_RS10555 (WP_021717962.1, 840 aa)
- SecE, Preprotein translocase subunit SecE (COG0690): PFJ30894_RS05110 (WP_021717070.1, 71 aa)
- SecY, Preprotein translocase subunit SecY (COG0201): PFJ30894_RS05375 (WP_113077251.1, 418 aa)
- Srp, Signal recognition particle GTPase Srp/Ffh (COG0541): PFJ30894_RS06265 (WP_125669324.1, 449 aa)
- FtsY, Signal recognition particle GTPase FtsY (COG0552): PFJ30894_RS06255 (WP_021717244.1, 305 aa)
- YidC, Membrane protein insertase Oxa1/YidC/SpoIIIJ (COG0706): PFJ30894_RS02195 (WP_021718818.1, 209 aa)
Not found in this genome: SecB (COG1952), SecG (COG1314), Oxa1 (COG1422)
